# Cell wall organisation > hemicellulose > arabinogalactan > biosynthesis > beta-1,6-galactosyltransferase

Organism: Zea mays
Source: MapMan bin assignment (MapMan store resource 537)

Genes assigned to this bin (6):
- LOC109944873 (sialyltransferase-like protein 1)
- LOC100285513 (uncharacterized LOC100285513)
- LOC107546775 (Beta-16-galactosyltransferase GALT29A)
- LOC103646246 (sialyltransferase-like protein 3)
- LOC111591367 (sialyltransferase-like protein 2)
- LOC100382551 (uncharacterized LOC100382551)

Identifier: 21.2.5.1.2
Parent bin: Cell wall organisation > hemicellulose > arabinogalactan > biosynthesis
